# Solute transport > carrier-mediated transport > DMT superfamily

Organism: Zostera marina
Source: MapMan bin assignment (PLAZA 5.0)

Solute transport > carrier-mediated transport > DMT superfamily > NST-TPT group (41):
- Zosma01g00380
- Zosma01g07030
- Zosma01g12660
- Zosma01g12810
- Zosma01g18680
- Zosma01g19340
- Zosma01g21870
- Zosma01g24010
- Zosma01g26730
- Zosma01g31490
- Zosma01g33000
- Zosma01g36530
- Zosma02g04510
- Zosma02g20410
- Zosma02g21450
- Zosma02g23470
- Zosma03g14000
- Zosma03g14220
- Zosma03g15900
- Zosma03g21990
- Zosma04g14910
- Zosma04g18220
- Zosma04g18820
- Zosma04g19940
- Zosma04g26120
- Zosma05g07490
- Zosma05g07790
- Zosma05g10790
- Zosma05g17980
- Zosma05g20280
- Zosma05g25620
- Zosma05g26980
- Zosma05g28670
- Zosma05g30150
- Zosma06g03270
- Zosma06g11020
- Zosma06g11340
- Zosma06g18690
- Zosma06g18710
- Zosma06g27350
- Zosma06g29600

Solute transport > carrier-mediated transport > DMT superfamily > nucleobase cation transporter (UPS) (1):
- Zosma05g32550

Solute transport > carrier-mediated transport > DMT superfamily > glutathione transporter (CLT) (2):
Zosma01g36460, Zosma05g17960

Solute transport > carrier-mediated transport > DMT superfamily > solute transporter (NIPA) (7):
- Zosma05g02210
- Zosma05g08630
- Zosma05g11000
- Zosma02g12900
- Zosma04g15990
- Zosma05g12890
- Zosma05g11380

Solute transport > carrier-mediated transport > DMT superfamily > solute transporter (UmamiT) (19):
- Zosma01g34920
- Zosma04g10370
- Zosma02g15900
- Zosma01g37310
- Zosma06g01060
- Zosma01g37010
- Zosma05g15480
- Zosma02g05110
- Zosma02g18060
- Zosma03g34930
- Zosma05g00990
- Zosma02g06510
- Zosma01g07170
- Zosma05g32130
- Zosma04g10390
- Zosma01g11990
- Zosma06g07480
- Zosma04g10380
- Zosma04g10360

Solute transport > carrier-mediated transport > DMT superfamily > organic cation transporter (PUP) (5):
Zosma04g08620, Zosma04g08630, Zosma02g19310, Zosma03g06440, Zosma06g05590

Solute transport > carrier-mediated transport > DMT superfamily > solute transporter (TPPT) (4):
- Zosma03g23530
- Zosma05g06930
- Zosma02g07200
- Zosma05g29360

Identifier: 24.2.1
Parent bin: Solute transport > carrier-mediated transport
Child terms with annotated genes: Solute transport > carrier-mediated transport > DMT superfamily > NST-TPT group (41); Solute transport > carrier-mediated transport > DMT superfamily > nucleobase cation transporter (UPS) (1); Solute transport > carrier-mediated transport > DMT superfamily > glutathione transporter (CLT) (2); Solute transport > carrier-mediated transport > DMT superfamily > solute transporter (NIPA) (7); Solute transport > carrier-mediated transport > DMT superfamily > solute transporter (UmamiT) (19); Solute transport > carrier-mediated transport > DMT superfamily > organic cation transporter (PUP) (5); Solute transport > carrier-mediated transport > DMT superfamily > solute transporter (TPPT) (4)
